A KEGG organism pathway
Organism: Filimonas lacunae (Prokaryotes > Bacteria > Bacteroidota > Filimonas)
The steps and any description are KEGG's general ones. This genome's genes are matched to them by orthology.

Reactions
- 3-Chloro-2-methyldienelactone => 3-Chloro-2-methylmaleylacetate. 3-Chloro-2-methyldienelactone + H2O <=> 3-Chloro-2-methylmaleylacetate (R09220, EC 3.1.1.45). Catalysed by carboxymethylenebutenolidase: FLA_1929.
- 2-Chloro-5-methyl-cis-dienelactone => 2-Chloro-5-methylmaleylacetate. 2-Chloro-5-methyl-cis-dienelactone + H2O <=> 2-Chloro-5-methylmaleylacetate (R09222, EC 3.1.1.45). Catalysed by carboxymethylenebutenolidase: FLA_1929.

This pathway is Toluene degradation - Filimonas lacunae.
KEGG pathway fln00623
Class: Metabolism > Xenobiotics biodegradation and metabolism
